Organism: Chenopodium quinoa
Source: MapMan bin assignment (PLAZA 5.0)

Genes assigned to this bin (3):
- LOC110682208 (asparagine synthetase [glutamine-hydrolyzing] 2)
- LOC110683293 (asparagine synthetase [glutamine-hydrolyzing] 1-like)
- LOC110717369 (asparagine synthetase [glutamine-hydrolyzing] 2-like)

MapMan bin: Amino acid metabolism > biosynthesis > aspartate family > asparagine > glutamine-dependent asparagine synthetase
Identifier: 4.1.2.1.1
Parent bin: Amino acid metabolism > biosynthesis > aspartate family > asparagine
